# Solute transport > channels > MCU calcium uniporter complex

Organism: Lupinus albus
Source: MapMan bin assignment (PLAZA 5.0)

Solute transport > channels > MCU calcium uniporter complex > channel component MCU (8):
Lalb_Chr05g0227751, Lalb_Chr14g0369071, Lalb_Chr15g0085511, Lalb_Chr10g0103921, Lalb_Chr05g0213011, Lalb_Chr09g0322671, Lalb_Chr16g0377981, Lalb_Chr23g0266691

Solute transport > channels > MCU calcium uniporter complex > regulator component MICU (2):
- Lalb_Chr07g0179391
- Lalb_Chr11g0063631

Identifier: 24.3.15
Parent bin: Solute transport > channels
Child terms with annotated genes: Solute transport > channels > MCU calcium uniporter complex > channel component MCU (8); Solute transport > channels > MCU calcium uniporter complex > regulator component MICU (2)
